Organism: Dickeya dadantii 3937. Proteins placed by automatic annotation (unreviewed entries).

Member: ADP-glyceromanno-heptose 6-epimerase (EC 5.1.3.20). Genes: rfaD (Dda3937_02041, E0SLK4)
  ADP-D-glycero-beta-D-manno-heptose = ADP-L-glycero-beta-D-manno-heptose [RHEA:17577]
Member: D-glycero-beta-D-manno-heptose-7-phosphate kinase (EC 2.7.1.167); D-glycero-beta-D-manno-heptose 1-phosphate adenylyltransferase (EC 2.7.7.70). Genes: rfaE (Dda3937_00178, E0SDN6)
  D-glycero-beta-D-manno-heptose 7-phosphate + ATP = D-glycero-beta-D-manno-heptose 1,7-bisphosphate + ADP + H(+) [RHEA:27473]
  D-glycero-beta-D-manno-heptose 1-phosphate + ATP + H(+) = ADP-D-glycero-beta-D-manno-heptose + diphosphate [RHEA:27465]
Member: lipid IVA 3-deoxy-D-manno-octulosonic acid transferase (EC 2.4.99.12); (Kdo)-lipid IVA 3-deoxy-D-manno-octulosonic acid transferase (EC 2.4.99.13). Genes: kdtA (Dda3937_02033, E0SLL2)
  lipid IVA (E. coli) + CMP-3-deoxy-beta-D-manno-octulosonate = alpha-Kdo-(2->6)-lipid IVA (E. coli) + CMP + H(+) [RHEA:28066]
  alpha-Kdo-(2->6)-lipid IVA (E. coli) + CMP-3-deoxy-beta-D-manno-octulosonate = alpha-Kdo-(2->4)-alpha-Kdo-(2->6)-lipid IVA (E. coli) + CMP + H(+) [RHEA:28062]

Pathway: LPS core biosynthesis (bacterial outer membrane biogenesis) in Dickeya dadantii 3937.
